Phosphatidylethanolamine biosynthesis in Neomonachus schauinslandi

Class: Phospholipid metabolism. Proteins placed by automatic annotation (unreviewed entries).

Sub-pathway: phosphatidylethanolamine from CDP-diacylglycerol
Step 2 of 2: phosphatidylserine decarboxylase (EC 4.1.1.65). Genes: PISD (A0A2Y9I6C7)
  a 1,2-diacyl-sn-glycero-3-phospho-L-serine + H(+) = a 1,2-diacyl-sn-glycero-3-phosphoethanolamine + CO2 [RHEA:20828]

Sub-pathway: phosphatidylethanolamine from ethanolamine
Step 2 of 3: ethanolamine-phosphate cytidylyltransferase (EC 2.7.7.14). Genes: PCYT2 (A0A2Y9GBM0)
  phosphoethanolamine + CTP + H(+) = CDP-ethanolamine + diphosphate [RHEA:24592]

Not placed at a step:
Other members. Genes: PCYT2 (A0A2Y9GBU1)
